Organism: Panicum hallii
Source: MapMan bin assignment (PLAZA 5.0)

Genes assigned to this bin (1):
- Pahal.1G124200

MapMan bin: Coenzyme metabolism > iron-sulfur cluster assembly machinery > mitochondrial ISC system > assembly phase > adrenodoxin oxidoreductase
Identifier: 7.11.2.1.6
Parent bin: Coenzyme metabolism > iron-sulfur cluster assembly machinery > mitochondrial ISC system > assembly phase
